L-tryptophan biosynthesis

Organism: Oryza barthii
Source: ObarthiiCyc enzyme list, placed on PMN pathways by enzyme name (computationally predicted pathway/genome database)

Steps:
1. chorismate + L-glutamine => H+ + anthranilate + L-glutamate + pyruvate (EC 4.1.3.27; ANTHRANSYN-RXN)
   enzyme: anthranilate synthase, encoded by OBART03G11580, OBART03G32040, OBART03G39490, OBART04G15170
2. anthranilate + 5-phospho-α-D-ribose 1-diphosphate => N-(5-phosphoribosyl)-anthranilate + diphosphate (EC 2.4.2.18; PRTRANS-RXN)
   enzyme: anthranilate phosphoribosyl transferase, encoded by OBART03G02030
3. N-(5-phosphoribosyl)-anthranilate => 1-(2-carboxyphenylamino)-1-deoxy-D-ribulose 5-phosphate (EC 5.3.1.24; PRAISOM-RXN)
   enzyme: phosphoribosylanthranilate isomerase, encoded by OBART02G11530
4. H+ + 1-(2-carboxyphenylamino)-1-deoxy-D-ribulose 5-phosphate => (1S,2R)-1-C-(indol-3-yl)glycerol 3-phosphate + CO2 + H2O (EC 4.1.1.48; IGPSYN-RXN)
   enzyme: indole-3-glycerol phosphate synthase, encoded by OBART08G10350, OBART09G02430, OBART04G15470
5. (1S,2R)-1-C-(indol-3-yl)glycerol 3-phosphate => indole + D-glyceraldehyde 3-phosphate (EC 4.1.2.8; RXN0-2381)
   enzyme: indoleglycerol phosphate aldolase, encoded by OBART08G02260, OBART06G21830, OBART03G37380, OBART03G37390, OBART03G40880, OBART07G05270
6. L-serine + indole => L-tryptophan + H2O (EC 4.2.1.122; RXN0-2382)
   enzyme: tryptophan synthase, encoded by OBART08G02260, OBART06G21830, OBART03G37380, OBART07G05270

Genes (15): OBART03G11580, OBART03G32040, OBART03G39490, OBART04G15170, OBART03G02030, OBART02G11530, OBART08G10350, OBART09G02430, OBART04G15470, OBART08G02260, OBART06G21830, OBART03G37380, OBART03G37390, OBART03G40880, OBART07G05270

Identifier: TRPSYN-PWY
Pathway class: L-tryptophan Biosynthesis
Linked pathways: L-serine -> L-serine biosynthesis I; L-glutamine -> L-glutamine biosynthesis I; 5-phospho-α-D-ribose 1-diphosphate -> PRPP biosynthesis
Evidence in the reference record: experimental

Summary (from the reference record of this pathway):
Tryptophan is an essential amino acid. It is synthesized by plants and microbes. The tryptophan biosynthesis pathway in plants is essentially the same as it occurs in microbes[PMID 7640526]. The primary role of the pathway in microbes is to supply tryptophan for protein biosynthesis. In contrast, plants also use the pathway to provide precursors for the synthesis of plant hormone auxin and plant secondary metabolites including glucosinolates and alkaloids. Like its counterpart in microbes, the plant enzyme, anthranilate synthase, catalyzing the first step of the pathway is feed-back regulated by the end product tryptophan[PMID 7972519]. Interestingly, naturally occurring feedback-insensitive anthranilate synthase has been reported in a few plants[PMID 9625706, 16989878]. Expression of the Arabidopsis anthranilate synthase genes is induced by wounding and pathogen infection[PMID 8400875]. The pathway occurs in the chloroplast[PMID 7890741].
